Organism: Ectothiorhodosinus mongolicus. Proteins placed by automatic annotation (unreviewed entries).

Other members. Genes: SAMN05216526_1073 (A0A1R3VWB1)

Pathway: siroheme biosynthesis (porphyrin-containing compound metabolism) in Ectothiorhodosinus mongolicus.
